glutathione redox reactions II

Organism: Zea mays
Source: MaizeCyc Gramene table (computationally predicted pathway/genome database)

Identifier: GLUT-REDOX-PWY
Pathway class: Reductant Biosynthesis
Evidence in the reference record: experimental

Summary (from the reference record of this pathway):
General background Thiols play several major roles in the cell; they help maintain the redox balance, keep a reduced environment, fight reactive oxygen and nitrogen species, and they are involved in the detoxification of many other toxins and stress-inducing factors (see glutathione-mediated detoxification ). In most organisms, the major thiol is the tripeptide glutathione (γ-Glu-Cys-Gly, known as GSH). Most of the glutathione pool is kept in its reduced form. For example, in E. coli, the ratio of reduced to oxidized glutathione is 200:1[PMID 11544348]. The functionality of GSH largely depends on its being in a reduced form. About this pathway Oxidative damage to proteins often results in the formation of mixed disulfides within the polypetides. A primary defense against this damage is mediated by the action of GSH-dependent thiol-disulfide oxidoreductases, also called thioltransferases and best known as glutaredoxins (Grx). These proteins reduce the protein disulfide groups back to their native form [PMID 9571241]. Functional glutaredoxins have been identified in poplar. In vitro assays have confirmed the ability of at least one poplar Grx to can transfer electrons to selected enzymes [PMID 12626113] and GSH and glutathione reductase are added to these reactions to maintain a pool of reduced glutaredoxin [PMID 14675753]. The glutaredoxins, which are oxidized during this process, are reduced back to active form with electrons that are donated by reduced GSH molecules. In this reaction, two molecules of the reduced form GSH are oxidized, condensing into the single molecule glutathione disulfide. The disulfide is reduced back into two individual GSH molecules by the action of the enzyme glutathione reductase. Protein structure determination experiments provide evidence that poplar Grx binds to GSH [PMID 12777768, 17460036]. Another redox cycle involving glutathione, which is found in eukaryotic organisms, is described in glutathione redox reactions I.

Reaction steps:
1. glutathione disulfide + NADPH + H+ => 2 glutathione + NADP+ (EC 1.8.1.7; GLUTATHIONE-REDUCT-NADPH-RXN)
   enzyme: Glutathione-disulfide reductase, encoded by GBWI-68673, GBWI-82588

Genes (2): GBWI-68673, GBWI-82588
